One subsystem of Photobacterium_phosphoreum_MAG_02_testmultiplegenomes (TheMEMOLab/SalmonMicrobialGenomeAtlas_SMGA), a genome-scale metabolic model of Photobacterium phosphoreum: 3 reactions and 5 genes.

1. Cytochrome c peroxidase, EC 1.11.1.5
   2 Ferrocytochrome C + Hydrogen peroxide + 2 H+ → 2 Ferricytochrome c + 2 H2O  (cytosol)
   Genes: Photobacterium_phosphoreum_MAG_02__testmultiplegenomes.RAST.CDS.4710

2. Inorganic Diphosphatase, EC 3.6.1.1
   H2O + Diphosphate → H+ + 2 phosphate  (cytosol)
   Genes: Photobacterium_phosphoreum_MAG_02__testmultiplegenomes.RAST.CDS.3292 or (Photobacterium_phosphoreum_MAG_02__testmultiplegenomes.RAST.CDS.233 or Photobacterium_phosphoreum_MAG_02__testmultiplegenomes.RAST.CDS.4163)

3. Inorganic Triphosphatase, EC 3.6.1.25
   H2O + triphosphate(5-) → H+ + phosphate + Diphosphate  (cytosol)
   Genes: Photobacterium_phosphoreum_MAG_02__testmultiplegenomes.RAST.CDS.3234

Subsystem: Oxidative phosphorylation